UMP biosynthesis via salvage pathway in Pseudobacteroides cellulosolvens ATCC 35603 = DSM 2933

Class: Pyrimidine metabolism. Proteins placed by automatic annotation (unreviewed entries).

Sub-pathway: UMP from uracil
Step 1 of 1: uracil phosphoribosyltransferase (EC 2.4.2.9). Genes: upp (Bccel_3795, A0A0L6JRQ3)
  UMP + diphosphate = 5-phospho-alpha-D-ribose 1-diphosphate + uracil [RHEA:13017]
